IMP biosynthesis via de novo pathway in Thermoanaerobacterium xylanolyticum LX-11

Class: Purine metabolism. Proteins placed by automatic annotation (unreviewed entries).

Sub-pathway: IMP from 5-formamido-1-(5-phospho-D-ribosyl)imidazole-4-carboxamide
Step 1 of 1: IMP cyclohydrolase (EC 3.5.4.10); phosphoribosylaminoimidazolecarboxamide formyltransferase (EC 2.1.2.3). Genes: purH (Thexy_0714, F6BIL7)
  IMP + H2O = 5-formamido-1-(5-phospho-D-ribosyl)imidazole-4-carboxamide [RHEA:18445]
  (6R)-10-formyltetrahydrofolate + 5-amino-1-(5-phospho-beta-D-ribosyl)imidazole-4-carboxamide = 5-formamido-1-(5-phospho-D-ribosyl)imidazole-4-carboxamide + (6S)-5,6,7,8-tetrahydrofolate [RHEA:22192]

Sub-pathway: N(1)-(5-phospho-D-ribosyl)glycinamide from 5-phospho-alpha-D-ribose 1-diphosphate
Step 1 of 2: amidophosphoribosyltransferase (EC 2.4.2.14). Genes: purF (Thexy_0711, F6BIL4)
  5-phospho-beta-D-ribosylamine + L-glutamate + diphosphate = 5-phospho-alpha-D-ribose 1-diphosphate + L-glutamine + H2O [RHEA:14905]
Step 2 of 2: phosphoribosylamine--glycine ligase (EC 6.3.4.13). Genes: purD (Thexy_0715, F6BIL8)
  5-phospho-beta-D-ribosylamine + glycine + ATP = N(1)-(5-phospho-beta-D-ribosyl)glycinamide + ADP + phosphate + H(+) [RHEA:17453]

Sub-pathway: N(2)-formyl-N(1)-(5-phospho-D-ribosyl)glycinamide from N(1)-(5-phospho-D-ribosyl)glycinamide (10-formyl THF route)
Step 1 of 1: phosphoribosylglycinamide formyltransferase 1 (EC 2.1.2.2). Genes: purN (Thexy_0713, F6BIL6)
  N(1)-(5-phospho-beta-D-ribosyl)glycinamide + (6R)-10-formyltetrahydrofolate = N(2)-formyl-N(1)-(5-phospho-beta-D-ribosyl)glycinamide + (6S)-5,6,7,8-tetrahydrofolate + H(+) [RHEA:15053]

Sub-pathway: 5-amino-1-(5-phospho-D-ribosyl)imidazole from N(2)-formyl-N(1)-(5-phospho-D-ribosyl)glycinamide
Step 2 of 2: phosphoribosylformylglycinamidine cyclo-ligase (EC 6.3.3.1). Genes: purM (Thexy_0712, F6BIL5)
  2-formamido-N(1)-(5-O-phospho-beta-D-ribosyl)acetamidine + ATP = 5-amino-1-(5-phospho-beta-D-ribosyl)imidazole + ADP + phosphate + H(+) [RHEA:23032]

Sub-pathway: 5-amino-1-(5-phospho-D-ribosyl)imidazole-4-carboxylate from 5-amino-1-(5-phospho-D-ribosyl)imidazole (N5-CAIR route)
Step 2 of 2: 5-(carboxyamino)imidazole ribonucleotide mutase (EC 5.4.99.18). Genes: purE (Thexy_0709, F6BIL2)
  5-carboxyamino-1-(5-phospho-D-ribosyl)imidazole + H(+) = 5-amino-1-(5-phospho-D-ribosyl)imidazole-4-carboxylate [RHEA:13193]

Sub-pathway: 5-amino-1-(5-phospho-D-ribosyl)imidazole-4-carboxamide from 5-amino-1-(5-phospho-D-ribosyl)imidazole-4-carboxylate
Step 1 of 2: phosphoribosylaminoimidazolesuccinocarboxamide synthase (EC 6.3.2.6). Genes: purC (Thexy_0710, F6BIL3)
  5-amino-1-(5-phospho-D-ribosyl)imidazole-4-carboxylate + L-aspartate + ATP = (2S)-2-[5-amino-1-(5-phospho-beta-D-ribosyl)imidazole-4-carboxamido]succinate + ADP + phosphate + 2 H(+) [RHEA:22628]
Step 2 of 2: adenylosuccinate lyase (EC 4.3.2.2). Genes: Thexy_1255 (F6BLP1)
  N(6)-(1,2-dicarboxyethyl)-AMP = fumarate + AMP [RHEA:16853]
  (2S)-2-[5-amino-1-(5-phospho-beta-D-ribosyl)imidazole-4-carboxamido]succinate = 5-amino-1-(5-phospho-beta-D-ribosyl)imidazole-4-carboxamide + fumarate [RHEA:23920]
